# Solute transport > primary active transport > P-type ATPase superfamily > P2 family > P2B-type calcium cation-transporting ATPase (ACA)

Organism: Chara braunii
Source: MapMan bin assignment (PLAZA 5.0)

Genes assigned to this bin (2):
- ACA11a
- ACA11b

Identifier: 24.1.2.2.2
Parent bin: Solute transport > primary active transport > P-type ATPase superfamily > P2 family
